Pathway: Steroid degradation - Mycolicibacterium fluoranthenivorans
KEGG pathway mflu00984
Organism: Mycolicibacterium fluoranthenivorans (Prokaryotes > Bacteria > Actinomycetota > Mycolicibacterium)
Projected from a reference pathway through KEGG orthologs, so not all of it need apply to this organism.
Only part of this genome's gene assignments is listed here.
Class: Metabolism > Xenobiotics biodegradation and metabolism

[Reactions]
Cholesterol => Cholest-4-en-3-one. Cholesterol + Oxygen <=> Cholest-4-en-3-one + Hydrogen peroxide (R01459, EC 1.1.3.6). Catalysed by cholesterol oxidase: HZU40_01725, HZU40_11140.
Androstenedione => Androsta-1,4-diene-3,17-dione. Androstenedione + Acceptor <=> Androsta-1,4-diene-3,17-dione + Reduced acceptor (R09884, EC 1.3.99.4). Catalysed by 3-oxosteroid 1-dehydrogenase: HZU40_25735.
3-[(3aS,4S,7aS)-7a-Methyl-1,5-dioxo-octahydro-1H-inden-4-yl]propanoate => 3-[(3aS,4S,7aS)-7a-Methyl-1,5-dioxo-octahydro-1H-inden-4-yl]propanoyl-CoA. ATP + 3-[(3aS,4S,7aS)-7a-Methyl-1,5-dioxo-octahydro-1H-inden-4-yl]propanoate + CoA <=> AMP + Diphosphate + 3-[(3aS,4S,7aS)-7a-Methyl-1,5-dioxo-octahydro-1H-inden-4-yl]propanoyl-CoA (R10769, EC 6.2.1.41). Catalysed by HIP---CoA ligase: HZU40_32945.
3-[(3aS,4S,5R,7aS)-5-Hydroxy-7a-methyl-1-oxooctahydro-1H-inden-4-yl]propanoyl-CoA => (2E)-3-[(3aS,4S,5R,7aS)-5-Hydroxy-7a-methyl-1-oxooctahydro-1H-inden-4-yl]prop-2-enoyl-CoA. 3-[(3aS,4S,5R,7aS)-5-Hydroxy-7a-methyl-1-oxooctahydro-1H-inden-4-yl]propanoyl-CoA + Acceptor <=> (2E)-3-[(3aS,4S,5R,7aS)-5-Hydroxy-7a-methyl-1-oxooctahydro-1H-inden-4-yl]prop-2-enoyl-CoA + Reduced acceptor (R13476, EC 1.3.99.-). Catalysed by 5OH-HIP-CoA dehydrogenase: HZU40_32960.
3-[(3aS,4S,5R,7aS)-5-Hydroxy-7a-methyl-1-oxooctahydro-1H-inden-4-yl]-3-oxopropanoyl-CoA => Acetyl-CoA + (3aS,4S,5R,7aS)-5-Hydroxy-7a-methyl-1-oxooctahydro-1H-indene-4-carboxyl-CoA. 3-[(3aS,4S,5R,7aS)-5-Hydroxy-7a-methyl-1-oxooctahydro-1H-inden-4-yl]-3-oxopropanoyl-CoA + CoA <=> (3aS,4S,5R,7aS)-5-Hydroxy-7a-methyl-1-oxooctahydro-1H-indene-4-carboxyl-CoA + Acetyl-CoA (R13479, EC 2.3.1.16). Catalysed by acetyl-CoA acyltransferase: HZU40_02885.
(3R)-2-(2-carboxyethyl)-3-methyl-6-oxocyclohex-1-ene-1-carboxyl-CoA => 9-Carboxy-6-methyl-3,7-dioxononanoyl-CoA. (3R)-2-(2-carboxyethyl)-3-methyl-6-oxocyclohex-1-ene-1-carboxyl-CoA + H2O <=> 9-Carboxy-6-methyl-3,7-dioxononanoyl-CoA (R13482, EC 4.1.-.-). Catalysed by COCHEA-CoA hydrolase alpha subunit: HZU40_32890; COCHEA-CoA hydrolase beta subunit: HZU40_32895.
9-Carboxy-6-methyl-3,7-dioxononanoyl-CoA => Acetyl-CoA + 7-Carboxy-4-methyl-5-oxoheptanoyl-CoA. 9-Carboxy-6-methyl-3,7-dioxononanoyl-CoA + CoA <=> 7-Carboxy-4-methyl-5-oxoheptanoyl-CoA + Acetyl-CoA (R13483, EC 2.3.1.16). Catalysed by acetyl-CoA acyltransferase: HZU40_02885.
5-Androstene-3,17-dione <=> Androstenedione (R09955, EC 5.3.3.1). Catalysed by steroid Delta-isomerase: HZU40_32310.
3,24-Dioxocholest-4-en-26-oyl-CoA => Propanoyl-CoA + 3-Oxochol-4-en-24-oyl-CoA. 3,24-Dioxocholest-4-en-26-oyl-CoA + CoA <=> 3-Oxochol-4-en-24-oyl-CoA + Propanoyl-CoA (R13467, EC 2.3.1.16). Catalysed by acetyl-CoA acyltransferase: HZU40_02885.
3,22-Dioxochol-4-en-24-oyl-CoA => Acetyl-CoA + 3-Oxopregnene-20-carboxyl-CoA. 3,22-Dioxochol-4-en-24-oyl-CoA + CoA <=> 3-Oxopregnene-20-carboxyl-CoA + Acetyl-CoA (R13471, EC 2.3.1.16). Catalysed by acetyl-CoA acyltransferase: HZU40_02885.
